NAD(+) biosynthesis in Confluentibacter flavum

Class: Cofactor biosynthesis. Proteins placed by automatic annotation (unreviewed entries).

Sub-pathway: iminoaspartate from L-aspartate (oxidase route)
Step 1 of 1: L-aspartate oxidase (EC 1.4.3.16). Genes: nadB (CSW08_10200, A0A2N3HJA4)
  L-aspartate + O2 = iminosuccinate + H2O2 [RHEA:25876]

Sub-pathway: quinolinate from iminoaspartate
Step 1 of 1: quinolinate synthase (EC 2.5.1.72). Genes: nadA (CSW08_10205, A0A2N3HJ39)
  iminosuccinate + dihydroxyacetone phosphate = quinolinate + phosphate + 2 H2O + H(+) [RHEA:25888]

Sub-pathway: nicotinate D-ribonucleotide from quinolinate
Step 1 of 1: nicotinate-nucleotide diphosphorylase (carboxylating) (EC 2.4.2.19). Genes: nadC (CSW08_14570, A0A2N3HHL8)
  nicotinate beta-D-ribonucleotide + CO2 + diphosphate = quinolinate + 5-phospho-alpha-D-ribose 1-diphosphate + 2 H(+) [RHEA:12733]

Sub-pathway: deamido-NAD(+) from nicotinate D-ribonucleotide
Step 1 of 1: nicotinate-nucleotide adenylyltransferase (EC 2.7.7.18). Genes: nadD (CSW08_05820, A0A2N3HLV6)
  nicotinate beta-D-ribonucleotide + ATP + H(+) = deamido-NAD(+) + diphosphate [RHEA:22860]

Sub-pathway: NAD(+) from deamido-NAD(+) (ammonia route)
Step 1 of 1: NAD(+) synthase (EC 6.3.1.5). Genes: nadE (CSW08_12590, A0A2N3HHQ0)
  deamido-NAD(+) + NH4(+) + ATP = AMP + diphosphate + NAD(+) + H(+) [RHEA:21188]
